MapMan bin: RNA processing > pre-RNA splicing > U2-type-intron-specific major spliceosome > U2 small nuclear ribonucleoprotein particle (snRNP) > splicing factor 3A complex > component SF3A1
Species: Glycine max
Database: MapMan bin assignment (MapMan store resource 533)
Identifier: 16.1.1.2.3.1
Parent bin: RNA processing > pre-RNA splicing > U2-type-intron-specific major spliceosome > U2 small nuclear ribonucleoprotein particle (snRNP) > splicing factor 3A complex

Genes assigned to this bin (4):
LOC100786120 LOC100790309 LOC100794736 LOC100797261
